UDP-N-acetyl-alpha-D-glucosamine biosynthesis in Muntiacus muntjak

Class: Nucleotide-sugar biosynthesis. Proteins placed by automatic annotation (unreviewed entries).

Sub-pathway: N-acetyl-alpha-D-glucosamine 1-phosphate from alpha-D-glucosamine 6-phosphate (route I)
Step 1 of 2: glucosamine-phosphate N-acetyltransferase (EC 2.3.1.4). Genes: FD754_021280 (A0A5N3V5C8)
  D-glucosamine 6-phosphate + acetyl-CoA = N-acetyl-D-glucosamine 6-phosphate + CoA + H(+) [RHEA:10292]
Step 2 of 2: phosphoacetylglucosamine mutase (EC 5.4.2.3). Genes: FD754_012530 (A0A5N3VFA6)
  N-acetyl-alpha-D-glucosamine 1-phosphate = N-acetyl-D-glucosamine 6-phosphate [RHEA:23804]

Sub-pathway: alpha-D-glucosamine 6-phosphate from D-fructose 6-phosphate
Step 1 of 1: glucosamine-6-phosphate deaminase (EC 3.5.99.6). Genes: FD754_018800 (A0A5N3UYJ5), FD754_003781 (A0A5N3WFZ3)
  alpha-D-glucosamine 6-phosphate + H2O = beta-D-fructose 6-phosphate + NH4(+) [RHEA:12172]
Step 1 of 1: glutamine--fructose-6-phosphate transaminase (isomerizing) (EC 2.6.1.16). Genes: FD754_003554 (A0A5N3WF06), FD754_004062 (A0A5N3WHZ5)
  D-fructose 6-phosphate + L-glutamine = D-glucosamine 6-phosphate + L-glutamate [RHEA:13237]
